L-histidine biosynthesis in Colwellia psychrerythraea

Class: Amino-acid biosynthesis. Proteins placed by automatic annotation (unreviewed entries).

Sub-pathway: L-histidine from 5-phospho-alpha-D-ribose 1-diphosphate
Step 1 of 9: ATP phosphoribosyltransferase (EC 2.4.2.17). Genes: hisG (ND2E_2731, A0A099KST3)
  1-(5-phospho-beta-D-ribosyl)-ATP + diphosphate = 5-phospho-alpha-D-ribose 1-diphosphate + ATP [RHEA:18473]
Step 3 of 9: phosphoribosyl-AMP cyclohydrolase (EC 3.5.4.19); phosphoribosyl-ATP diphosphatase (EC 3.6.1.31). Genes: hisI (ND2E_4192, A0A099KDA6), hisI (ND2E_3785, A0A099KFR0), hisI (ND2E_2738, A0A099KTS8)
  1-(5-phospho-beta-D-ribosyl)-5'-AMP + H2O = 1-(5-phospho-beta-D-ribosyl)-5-[(5-phospho-beta-D-ribosylamino)methylideneamino]imidazole-4-carboxamide [RHEA:20049]
  1-(5-phospho-beta-D-ribosyl)-ATP + H2O = 1-(5-phospho-beta-D-ribosyl)-5'-AMP + diphosphate + H(+) [RHEA:22828]
Step 4 of 9: 1-(5-phosphoribosyl)-5-[(5-phosphoribosylamino)methylideneamino]imidazole-4-carboxamide isomerase (EC 5.3.1.16). Genes: hisA (ND2E_2736, A0A099KST9)
  1-(5-phospho-beta-D-ribosyl)-5-[(5-phospho-beta-D-ribosylamino)methylideneamino]imidazole-4-carboxamide = 5-[(5-phospho-1-deoxy-D-ribulos-1-ylimino)methylamino]-1-(5-phospho-beta-D-ribosyl)imidazole-4-carboxamide [RHEA:15469]
Step 5 of 9: imidazole glycerol-phosphate synthase (EC 4.3.2.10). Genes: hisF (ND2E_2737, A0A099KRX2)
  5-[(5-phospho-1-deoxy-D-ribulos-1-ylimino)methylamino]-1-(5-phospho-beta-D-ribosyl)imidazole-4-carboxamide + L-glutamine = D-erythro-1-(imidazol-4-yl)glycerol 3-phosphate + 5-amino-1-(5-phospho-beta-D-ribosyl)imidazole-4-carboxamide + L-glutamate + H(+) [RHEA:24793]
Step 5 of 9: imidazole glycerol-phosphate synthase (EC 4.3.2.10); glutaminase (EC 3.5.1.2). Genes: hisH (ND2E_2735, A0A099KR83)
  5-[(5-phospho-1-deoxy-D-ribulos-1-ylimino)methylamino]-1-(5-phospho-beta-D-ribosyl)imidazole-4-carboxamide + L-glutamine = D-erythro-1-(imidazol-4-yl)glycerol 3-phosphate + 5-amino-1-(5-phospho-beta-D-ribosyl)imidazole-4-carboxamide + L-glutamate + H(+) [RHEA:24793]
  L-glutamine + H2O = L-glutamate + NH4(+) [RHEA:15889]
Step 6 of 9: imidazoleglycerol-phosphate dehydratase (EC 4.2.1.19); histidinol-phosphatase (EC 3.1.3.15). Genes: hisB (ND2E_2734, A0A099KUD3)
  D-erythro-1-(imidazol-4-yl)glycerol 3-phosphate = 3-(imidazol-4-yl)-2-oxopropyl phosphate + H2O [RHEA:11040]
  L-histidinol phosphate + H2O = L-histidinol + phosphate [RHEA:14465]
Step 7 of 9: histidinol-phosphate transaminase (EC 2.6.1.9). Genes: hisC (ND2E_2733, A0A099KTS5)
  L-histidinol phosphate + 2-oxoglutarate = 3-(imidazol-4-yl)-2-oxopropyl phosphate + L-glutamate [RHEA:23744]
Step 9 of 9: histidinol dehydrogenase (EC 1.1.1.23). Genes: hisD (ND2E_2732, A0A099KRW9)
  L-histidinol + 2 NAD(+) + H2O = L-histidine + 2 NADH + 3 H(+) [RHEA:20641]
